A KEGG organism pathway
Organism: Orrella marina (Prokaryotes > Bacteria > Betaproteobacteria > Orrella)
Derived from the reference map by orthology, which does not show that the pathway is active here.

Reaction sequence 1 (genes listed for only part of it)
Step 1: Tetrahydrofolate <=> 5,10-Methylenetetrahydrofolate. 5,10-Methylenetetrahydrofolate + Glycine + H2O <=> Tetrahydrofolate + L-Serine (R00945, EC 2.1.2.1). Catalysed by glycine hydroxymethyltransferase: DBV39_07440, glyA (DBV39_17220).
Step 2: 5,10-Methylenetetrahydrofolate <=> 5,10-Methenyltetrahydrofolate. 5,10-Methylenetetrahydrofolate + NADP+ <=> 5,10-Methenyltetrahydrofolate + NADPH (R01220, EC 1.5.1.5). Catalysed by methylenetetrahydrofolate dehydrogenase (NADP+) / methenyltetrahydrofolate cyclohydrolase: DBV39_03435.
Step 3: 5,10-Methenyltetrahydrofolate <=> 10-Formyltetrahydrofolate. 5,10-Methenyltetrahydrofolate + H2O <=> 10-Formyltetrahydrofolate + H+ (R01655, EC 3.5.4.9). Catalysed by methylenetetrahydrofolate dehydrogenase (NADP+) / methenyltetrahydrofolate cyclohydrolase: DBV39_03435.
Step 4: 10-Formyltetrahydrofolate <=> Tetrahydrofolate. Reaction R00943. No gene is listed for this step.

Further reactions
  5-Methyltetrahydrofolate <=> Tetrahydrofolate. 5-Methyltetrahydrofolate + L-Homocysteine <=> Tetrahydrofolate + L-Methionine (R00946, EC 2.1.1.13). Catalysed by 5-methyltetrahydrofolate--homocysteine methyltransferase: DBV39_13010.
  Tetrahydrofolate <=> 5,10-Methylenetetrahydrofolate. [Protein]-S8-aminomethyldihydrolipoyllysine + Tetrahydrofolate <=> Dihydrolipoylprotein + 5,10-Methylenetetrahydrofolate + Ammonia (R04125, EC 2.1.2.10). Catalysed by glycine cleavage system T protein (aminomethyltransferase): gcvT (DBV39_12300).
  5,10-Methylenetetrahydrofolate <=> Dihydrofolate. dUMP + 5,10-Methylenetetrahydrofolate <=> Dihydrofolate + dTMP (R02101, EC 2.1.1.45). Catalysed by thymidylate synthase: DBV39_04410.
  Dihydrofolate <=> Tetrahydrofolate. Tetrahydrofolate + NAD+ <=> Dihydrofolate + NADH + H+ (R00936, EC 1.5.1.3). Catalysed by dihydrofolate reductase: DBV39_12285.
  Dihydrofolate <=> Tetrahydrofolate. Tetrahydrofolate + NADP+ <=> Dihydrofolate + NADPH + H+ (R00939, EC 1.5.1.3). Catalysed by dihydrofolate reductase: DBV39_12285.
  5,10-Methylenetetrahydrofolate => 5-Methyltetrahydrofolate. 5-Methyltetrahydrofolate + NAD+ <=> 5,10-Methylenetetrahydrofolate + NADH + H+ (R07168, EC 1.5.1.54). Catalysed by methylenetetrahydrofolate reductase (NADH): metF (DBV39_13495).
  5,10-Methenyltetrahydrofolate => Folinic acid. Folinic acid <=> 5,10-Methenyltetrahydrofolate + H2O (R02300, EC 2.1.2.10). Catalysed by glycine cleavage system T protein (aminomethyltransferase): gcvT.
  Folinic acid => 5,10-Methenyltetrahydrofolate. ATP + Folinic acid + H+ <=> ADP + Orthophosphate + 5,10-Methenyltetrahydrofolate (R02301, EC 6.3.3.2). Catalysed by 5-formyltetrahydrofolate cyclo-ligase: DBV39_13490.
  5,10-Methenyltetrahydrofolate => Tetrahydrofolate. 5'-Phosphoribosylglycinamide + 5,10-Methenyltetrahydrofolate + H2O <=> 5'-Phosphoribosyl-N-formylglycinamide + Tetrahydrofolate (R04326, EC 2.1.2.2). Catalysed by phosphoribosylglycinamide formyltransferase 1: DBV39_06090.
  10-Formyltetrahydrofolate => Tetrahydrofolate. 10-Formyltetrahydrofolate + H2O <=> Formate + Tetrahydrofolate (R00944, EC 3.5.1.10). Catalysed by formyltetrahydrofolate deformylase: purU (DBV39_08020).
  10-Formyltetrahydrofolate => Tetrahydrofolate. L-Methionyl-tRNA + 10-Formyltetrahydrofolate <=> Tetrahydrofolate + N-Formylmethionyl-tRNA (R03940, EC 2.1.2.9). Catalysed by methionyl-tRNA formyltransferase: DBV39_15970.
  10-Formyltetrahydrofolate <=> Tetrahydrofolate. 10-Formyltetrahydrofolate + 5'-Phosphoribosylglycinamide <=> Tetrahydrofolate + 5'-Phosphoribosyl-N-formylglycinamide (R04325, EC 2.1.2.2). Catalysed by phosphoribosylglycinamide formyltransferase 1: DBV39_06090.
  10-Formyltetrahydrofolate <=> Tetrahydrofolate. 10-Formyltetrahydrofolate + 1-(5'-Phosphoribosyl)-5-amino-4-imidazolecarboxamide <=> Tetrahydrofolate + 1-(5'-Phosphoribosyl)-5-formamido-4-imidazolecarboxamide (R04560, EC 2.1.2.3). Catalysed by phosphoribosylaminoimidazolecarboxamide formyltransferase / IMP cyclohydrolase: purH (DBV39_18235).
  Folate => Tetrahydrofolate. Tetrahydrofolate + 2 NAD+ <=> Folate + 2 NADH + 2 H+ (R00937, EC 1.5.1.3). Catalysed by dihydrofolate reductase: DBV39_12285.
  Folate => Tetrahydrofolate. Tetrahydrofolate + 2 NADP+ <=> Folate + 2 NADPH + 2 H+ (R00940, EC 1.5.1.3). Catalysed by dihydrofolate reductase: DBV39_12285.
  Folate <=> Dihydrofolate. Dihydrofolate + NAD+ <=> Folate + NADH + H+ (R02235, EC 1.5.1.3). Catalysed by dihydrofolate reductase: DBV39_12285.
  Folate <=> Dihydrofolate. Dihydrofolate + NADP+ <=> Folate + NADPH + H+ (R02236, EC 1.5.1.3). Catalysed by dihydrofolate reductase: DBV39_12285.

The pathway described above: One carbon pool by folate - Orrella marina
KEGG pathway boz00670
Class: Metabolism > Metabolism of cofactors and vitamins

Modules complete in this genome
  Glycine cleavage system (M00621)
